L-proline biosynthesis in Parapontixanthobacter aurantiacus

Class: Amino-acid biosynthesis. Proteins placed by automatic annotation (unreviewed entries).

Sub-pathway: L-glutamate 5-semialdehyde from L-glutamate
Step 1 of 2: glutamate 5-kinase (EC 2.7.2.11). Genes: proB (GRI38_01530, A0A844ZC15)
  L-glutamate + ATP = L-glutamyl 5-phosphate + ADP [RHEA:14877]
Step 2 of 2: glutamate-5-semialdehyde dehydrogenase (EC 1.2.1.41). Genes: proA (GRI38_12290, A0A844ZG32)
  L-glutamate 5-semialdehyde + phosphate + NADP(+) = L-glutamyl 5-phosphate + NADPH + H(+) [RHEA:19541]

Sub-pathway: L-proline from L-glutamate 5-semialdehyde
Step 1 of 1: pyrroline-5-carboxylate reductase (EC 1.5.1.2). Genes: proC (GRI38_01510, A0A844ZBQ6)
  L-proline + NADP(+) = (S)-1-pyrroline-5-carboxylate + NADPH + 2 H(+) [RHEA:14109]
  L-proline + NAD(+) = (S)-1-pyrroline-5-carboxylate + NADH + 2 H(+) [RHEA:14105]
